Organism: Elaeis guineensis
Source: MapMan bin assignment (PLAZA 5.0)

Co-translational insertion system (31):
p5.00_sc00835_p0004, p5.00_sc00611_p0003, p5.00_sc00113_p0014, p5.00_sc00001_p0494, p5.00_sc00019_p0138, p5.00_sc00072_p0097, p5.00_sc00033_p0020, p5.00_sc00004_p0199, p5.00_sc00039_p0164, p5.00_sc00085_p0040, p5.00_sc03502_p0001, p5.00_sc00481_p0019, p5.00_sc00033_p0021, p5.00_sc00006_p0010, p5.00_sc00050_p0186, p5.00_sc00050_p0185, p5.00_sc00004_p0371, p5.00_sc00309_p0013, p5.00_sc00003_p0169, p5.00_sc01362_p0001, p5.00_sc00611_p0004, p5.00_sc00121_p0056, p5.00_sc00060_p0105, p5.00_sc02106_p0001, p5.00_sc00368_p0006,
p5.00_sc00850_p0004, p5.00_sc00004_p0370, p5.00_sc00202_p0003, p5.00_sc03196_p0001, p5.00_sc00098_p0019, p5.00_sc00034_p0191

GET post-translational insertion system (4):
p5.00_sc00014_p0190, p5.00_sc00043_p0084, p5.00_sc00033_p0078, p5.00_sc00613_p0002

MapMan bin: Protein translocation > endoplasmic reticulum
Identifier: 23.3
Parent bin: Protein translocation
Child terms with annotated genes: Protein translocation > endoplasmic reticulum > co-translational insertion system (31); Protein translocation > endoplasmic reticulum > GET post-translational insertion system (4)
